C5-Branched dibasic acid metabolism - Thermotoga maritima MSB8
KEGG pathway tmi00660
Organism: Thermotoga maritima MSB8 (Prokaryotes > Bacteria > Thermotogota > Thermotoga)
The steps and any description are KEGG's general ones. This genome's genes are matched to them by orthology.
Class: Metabolism > Carbohydrate metabolism

Isoleucine biosynthesis, pyruvate => 2-oxobutanoate (module M00535, partly present):
1. Pyruvate => (R)-2-Methylmalate. Reaction R07399. No gene is listed for this step.
2. (R)-2-Methylmalate <=> 2-Methylmaleate. (R)-2-Methylmalate <=> 2-Methylmaleate + H2O (R03896, EC 4.2.1.35). Catalysed by 3-isopropylmalate/(R)-2-methylmalate dehydratase large subunit: THEMA_01905, THEMA_03270; 3-isopropylmalate/(R)-2-methylmalate dehydratase small subunit: THEMA_01900, THEMA_03265.
3. 2-Methylmaleate <=> D-erythro-3-Methylmalate. 2-Methylmaleate + H2O <=> D-erythro-3-Methylmalate (R03898, EC 4.2.1.35). Catalysed by 3-isopropylmalate/(R)-2-methylmalate dehydratase large subunit: THEMA_01905, THEMA_03270; 3-isopropylmalate/(R)-2-methylmalate dehydratase small subunit: THEMA_01900, THEMA_03265.
4. D-erythro-3-Methylmalate <=> 2-Oxobutanoate. 2-Oxobutanoate + CO2 + NADH + H+ <=> D-erythro-3-Methylmalate + NAD+ (R00994, EC 1.1.1.85). Catalysed by 3-isopropylmalate dehydrogenase: THEMA_01895.

Further reactions:
- Pyruvate => (S)-2-Acetolactate. (S)-2-Acetolactate + CO2 <=> 2 Pyruvate (R00226, EC 2.2.1.6). Catalysed by acetolactate synthase I/II/III large subunit: THEMA_01935; acetolactate synthase I/III small subunit: THEMA_01930.
